RNA processing > organelle machinery > plastidial mRNA stabilisation > ribonucleoprotein (CP33a)
Brassica oleracea, MapMan bin assignment (PLAZA 5.0)

Identifier: 16.11.2.3
Parent bin: RNA processing > organelle machinery > plastidial mRNA stabilisation

Genes assigned to this bin (2):
- BolC4t25645H
- BolC7t45209H
